Butanoate metabolism in Acetobacter nitrogenifigens DSM 23921 LMG 23498
Subsystem of EMBL GEMs Acetobacter nitrogenifigens DSM 23921 LMG 23498, a genome-scale metabolic model of Acetobacter nitrogenifigens DSM 23921 LMG 23498. It holds 3 reactions and 3 genes.
The model file names no subsystems; reactions are grouped by the subsystem or pathway that their identifiers have in BiGG, VMH, KEGG or MetaCyc, so a group may be only a fragment of its pathway.

reaction | equation | compartment | EC | gene rule | PMID
Acetoin dehydrogenase | NAD+ + R Acetoin → H+ + NADH + Diacetyl | cytosol | 1.1.1.303 | WP_026398214.1 | -
Acetoin dehydrogenase | NADP+ + R Acetoin → H+ + NADPH + Diacetyl | cytosol | - | WP_026398214.1 | -
HCO3 equilibration reaction | CO2 + H2O ⇌ H+ + Bicarbonate | cytosol | 4.2.1.1 | WP_026396657.1 or WP_026398775.1 (can also be spontaneous) | -